Chlorella Ohadii GEM (fayazsoleymani/c_ohadii_GEM): photosynthetic 3-hydroxybutanoate biosynthesis (engineered)
Organism: Chlorella ohadii
3 reactions and 10 genes.

- phosphoenolpyruvate + H2O => 2-phospho-D-glycerate in the cytoplasm. phosphoglycerate enolase;phosphopyruvate hydratase (EC 4.2.1.11), encoded by KAI7836164.1.
- 2-phospho-D-glycerate => 3-phospho-D-glycerate in the cytoplasm. 2,3-bisphosphoglycerate-independent phosphoglycerate mutase;2,3-bisphosphoglycerate-dependent phosphoglycerate mutase;cofactor-independent phosphoglycerate mutase (EC 5.4.2.12), encoded by KAI7842857.1 or KAI7837955.1 or KAI7845742.1.
- coenzyme A + NAD+ + pyruvate => acetyl-CoA + CO2 + NADH in the cytoplasm. pyruvate dehydrogenase (EC 1.2.1.104), encoded by KAI7839906.1 and KAI7839908.1 and KAI7841585.1 and KAI7843060.1 and KAI7844732.1 and KAI7846180.1. Closed in the default model.